Pathway: Cytokine-cytokine receptor interaction - Protobothrops mucrosquamatus (Taiwan habu)
KEGG pathway pmur04060
Organism: Protobothrops mucrosquamatus (Taiwan habu) (Eukaryotes > Animals > Reptiles > Squamata)
Derived from the reference map by orthology, which does not show that the pathway is active here.
Class: Environmental Information Processing > Signaling molecules and interaction

Cytokines are soluble extracellular proteins or glycoproteins that are crucial intercellular regulators and mobilizers of cells engaged in innate as well as adaptive inflammatory host defenses, cell growth, differentiation, cell death, angiogenesis, and development and repair processes aimed at the restoration of homeostasis. Cytokines are released by various cells in the body, usually in response to an activating stimulus, and they induce responses through binding to specific receptors on the cell surface of target cells. Cytokines can be grouped by structure into different families and their receptors can likewise be grouped.

Interactions and regulation (reference wiring, genes placed by orthology):
- Key: -> activation, -| inhibition, => induced expression, =| repressed expression, --- binding, -+- dissociation, ..> indirect effect, -/- lost interaction, ... state change.
- IL6 -> IL6ST/107300506 [IL6ST]
- 107293819 [IFNA] -> the complex of IFNAR2 + IFNAR1
- 107296549 [TNF] -> 107284100 [TNFRSF1A]
- 107286466 [CCL4] -> 107293850 [CCR5]/107294189 [CCR5]
- 107282386 [IL8] -> 107291285 [CXCR2]/107291483 [CXCR2]/107291484 [CXCR2]
- 107283079 [IL11]/114923595 [IL11] -> the complex of IL11RA + IL6ST/107300506 [IL6ST]
- 107292495 [IL12B] -> the complex of IL12RB2 + IL12RB1
- 107300162 [IFNK]/114923668 [IFNK] -> the complex of IFNAR2 + IFNAR1
- IFNG -> the complex of IFNGR2 + IFNGR1
- TNFSF14 -> 107282271 [TNFRSF14]; 107300302 [TNFRSF6B]
- FASLG -> 107300302 [TNFRSF6B]
- TGFB1 is linked to the complex of 107298532 [TGFBR1]/107299546 [TGFBR1] + TGFBR2/107290268 [TGFBR2] (relation type not given)
- TGFB2/107299193 [TGFB2] is linked to the complex of 107298532 [TGFBR1]/107299546 [TGFBR1] + TGFBR2/107290268 [TGFBR2] (relation type not given)
- TGFB3 is linked to the complex of 107298532 [TGFBR1]/107299546 [TGFBR1] + TGFBR2/107290268 [TGFBR2] and the complex of ACVRL1 + TGFBR2/107290268 [TGFBR2] (relation type not given)
- BMP2/107299617 [BMP2] -> the complex of BMPR1A + ACVR2A; the complex of BMPR1A + ACVR2B; the complex of BMPR1A + BMPR2; the complex of ACVR2A + BMPR1B; the complex of BMPR1B + ACVR2B; the complex of BMPR2 + BMPR1B
- BMP4 -> the complex of BMPR1A + ACVR2A; the complex of BMPR1A + ACVR2B; the complex of BMPR1A + BMPR2; the complex of ACVR2A + BMPR1B; the complex of BMPR1B + ACVR2B; the complex of BMPR2 + BMPR1B
- GDF5 -> the complex of BMPR1A + ACVR2A; the complex of BMPR1A + ACVR2B; the complex of BMPR1A + BMPR2; the complex of ACVR2A + BMPR1B; the complex of BMPR1B + ACVR2B; the complex of BMPR2 + BMPR1B
- GDF6 -> the complex of BMPR1A + ACVR2A; the complex of BMPR1A + ACVR2B; the complex of BMPR1A + BMPR2; the complex of ACVR2A + BMPR1B; the complex of BMPR1B + ACVR2B; the complex of BMPR2 + BMPR1B
- 107291205 [CXCL11]/107291214 [CXCL11] -> 107291284 [CXCR3]
- IL15 -> the complex of IL2RG + IL2RB
- 114922226 [IL27]/107301119 [EBI3] -> the complex of IL27RA + IL6ST/107300506 [IL6ST]
- IL1B -> the complex of IL1RAP + 107288201 [IL1R1]; 107286533 [IL1R2]
- 107283288 [IL1RN]/107297459 [IL1RN] -> 107286533 [IL1R2]
- 107283288 [IL1RN]/107297459 [IL1RN] -| the complex of IL1RAP + 107288201 [IL1R1]
- TNFSF15 -> 107300302 [TNFRSF6B]
- TNFSF10 -> 107292942 [TNFRSF10A_B]/114923592 [TNFRSF10A_B]
- GDF2 is linked to the complex of ACVRL1 + ACVR2A and the complex of ACVRL1 + BMPR2 (relation type not given)
- BMP10 is linked to the complex of ACVRL1 + ACVR2A and the complex of ACVRL1 + BMPR2 (relation type not given)
- INHA is linked to ACVR2A and ACVR2B (relation type not given)
- BMP3 is linked to ACVR2B (relation type not given)
- GDF7 -> the complex of BMPR1A + ACVR2A; the complex of BMPR1A + ACVR2B; the complex of BMPR1A + BMPR2; the complex of ACVR2A + BMPR1B; the complex of BMPR1B + ACVR2B; the complex of BMPR2 + BMPR1B
- BMP15 -> the complex of BMPR2 + BMPR1B
- CXCL13 -> 107291284 [CXCR3]; CXCR5
- 107302717 [CLCF1] -> the complex of CNTFR + LIFR + IL6ST/107300506 [IL6ST]
- CNTF -> the complex of CNTFR + LIFR + IL6ST/107300506 [IL6ST]
- 107290237 [CTF1]/114922776 [CTF2] -> the complex of LIFR + IL6ST/107300506 [IL6ST]
- LIF -> the complex of LIFR + IL6ST/107300506 [IL6ST]
- 107297449 [IL1F10] group (107297449 [IL1F10], 107297453 [IL1F10], 107297458 [IL1F10], 107299696 [IL1F10], 107299697 [IL1F10], 107299698 [IL1F10]) -> IL1RAP
- 107284513 [IL18] -> the complex of IL18RAP + IL18R1
- EDA -> EDAR
- EDA -> EDA2R
- NGF -> NGFR/107286004 [NGFR]
- GDF11 is linked to the complex of 107298532 [TGFBR1]/107299546 [TGFBR1] + ACVR2A, the complex of 107298532 [TGFBR1]/107299546 [TGFBR1] + ACVR2B, the complex of ACVR1B + ACVR2A and the complex of ACVR1B + ACVR2B (relation type not given)
- 114922669 [OSM] -> the complex of LIFR + IL6ST/107300506 [IL6ST]
- 114922669 [OSM] -> the complex of OSMR + IL6ST/107300506 [IL6ST]
- TNFSF11 -> TNFRSF11B; TNFRSF11A
- TNFSF12 -> 107282734 [TNFRSF12A]/107299019 [TNFRSF12A]
- INHBA is linked to the complex of ACVR1B + ACVR2A and the complex of ACVR1B + ACVR2B (relation type not given)
- INHBB is linked to the complex of ACVR1B + ACVR2A, the complex of ACVR1B + ACVR2B, the complex of ACVR1C + ACVR2A and the complex of ACVR1C + ACVR2B (relation type not given)
- GDF1 is linked to the complex of ACVR1B + ACVR2A, the complex of ACVR1B + ACVR2B, the complex of ACVR1C + ACVR2A and the complex of ACVR1C + ACVR2B (relation type not given)
- NODAL is linked to the complex of ACVR1B + ACVR2A, the complex of ACVR1B + ACVR2B, the complex of ACVR1C + ACVR2A and the complex of ACVR1C + ACVR2B (relation type not given)
- MSTN -> the complex of 107298532 [TGFBR1]/107299546 [TGFBR1] + ACVR2B; the complex of ACVR1B + ACVR2B
- BMP5 -> the complex of ACVR2A + ACVR1; the complex of ACVR1 + ACVR2B; the complex of BMPR2 + ACVR1; the complex of BMPR1A + ACVR2A; the complex of BMPR1A + ACVR2B; the complex of BMPR1A + BMPR2; the complex of BMPR1B + ACVR2A; the complex of BMPR1B + ACVR2B; the complex of BMPR2 + BMPR1B
- BMP6 -> the complex of ACVR2A + ACVR1; the complex of ACVR1 + ACVR2B; the complex of BMPR2 + ACVR1; the complex of BMPR1A + ACVR2A; the complex of BMPR1A + ACVR2B; the complex of BMPR1A + BMPR2; the complex of BMPR1B + ACVR2A; the complex of BMPR1B + ACVR2B; the complex of BMPR2 + BMPR1B
- BMP7/107302204 [BMP7] -> the complex of ACVR2A + ACVR1; the complex of ACVR1 + ACVR2B; the complex of BMPR2 + ACVR1; the complex of BMPR1A + ACVR2A; the complex of BMPR1A + ACVR2B; the complex of BMPR1A + BMPR2; the complex of BMPR1B + ACVR2A; the complex of BMPR1B + ACVR2B; the complex of BMPR2 + BMPR1B
- BMP8A -> the complex of ACVR2A + ACVR1; the complex of ACVR1 + ACVR2B; the complex of BMPR2 + ACVR1; the complex of BMPR1A + ACVR2A; the complex of BMPR1A + ACVR2B; the complex of BMPR1A + BMPR2; the complex of BMPR1B + ACVR2A; the complex of BMPR1B + ACVR2B; the complex of BMPR2 + BMPR1B
- IL10 -> the complex of IL10RB + IL10RA
- 114922416 [IL17F] -> the complex of IL17RA + IL17RC
- IL17B/114923726 [IL17B] -> IL17RB
- CD40LG -> 107299409 [TNFRSF5]
- GDF9 is linked to the complex of ACVR1B + BMPR2 (relation type not given)
- CCL28 -> CCR10
- EPO -> MPL/EPOR
- 114923910 [GH] -> GHR
- IL22 -> the complex of IL10RB + IL22RA1
- IL16 -> 114922421 [CD4]
- TNFSF13B -> TNFRSF13B
- AMH is linked to the complex of ACVR1 + AMHR2 and the complex of BMPR1A + AMHR2 (relation type not given)
- 114923957 [CSF3] -> CSF3R
- LEP -> LEPR
- 107291643 [IFNL2_3] -> IL10RB
- CSF1 -> CSF1R/107300232 [CSF1R]

Genes:
- AMH (107282187): muellerian-inhibiting factor [K04665]
- 107282271: tumor necrosis factor receptor superfamily member 14 [K05152]
- 107282386: interleukin 8 [K10030]
- NGFR (107282662): LOW QUALITY PROTEIN: tumor necrosis factor receptor superfamily member 16 [K02583]
- 107282734: tumor necrosis factor receptor superfamily member 12A [K05149]
- IL6 (107282781): interleukin-6 [K05405]
- GDF1 (107282857): embryonic growth/differentiation factor 1 [K05495]
- EDA (107282929): ectodysplasin-A [K05480]
- BMP6 (107282995): bone morphogenetic protein 6 [K16620]
- 107283079: interleukin 11 [K05417]
- TNFSF11 (107283208): tumor necrosis factor ligand superfamily member 11 [K05473]
- IL1B (107283245): interleukin-1 beta [K04519]
- 107283288: interleukin 1 receptor antagonist [K05481]
- MPL (107283453): thrombopoietin receptor [K05079]
- TNFRSF11A (107283579): tumor necrosis factor receptor superfamily member 11A [K05147]
- BMP10 (107283622): bone morphogenetic protein 10 [K22670]
- BMP8A (107283699): bone morphogenetic protein 8A [K16622]
- NGF (107284057): beta-nerve growth factor [K02582]
- 107284100: tumor necrosis factor receptor superfamily member 1A [K03158]
- TNFRSF21 (107284282): tumor necrosis factor receptor superfamily member 21 [K05157]
- TNFSF13B (107284307): tumor necrosis factor ligand superfamily member 13B [K05476]
- TGFBR2 (107284378): TGF-beta receptor type-2 [K04388; EC 2.7.11.30]
- CXCR4 (107284398): C-X-C chemokine receptor type 4 [K04189]
- IL22 (107284403): interleukin-22 [K05445]
- IFNG (107284417): interferon gamma [K04687]
- 107284513: interleukin 18 [K05482]
- EDA2R (107284614): tumor necrosis factor receptor superfamily member 27 [K05163]
- CXCR5 (107284772): C-X-C chemokine receptor type 5 [K04190]
- INHBA (107284935): inhibin beta A chain [K04667]
- EPO (107284999): erythropoietin [K05437]
- EPOR (107285119): erythropoietin receptor [K05079]
- BMP2 (107285368): bone morphogenetic protein 2 [K21283]
- TGFB3 (107285957): transforming growth factor beta-3 proprotein [K13377]
- 107286004: tumor necrosis factor receptor superfamily member 16 [K02583]
- IL17D (107286121): interleukin-17D [K05492]
- CSF1 (107286268): macrophage colony-stimulating factor 1 [K05453]
- GDF11 (107286388): growth/differentiation factor 11 [K22679]
- 107286466: C-C motif chemokine 4 [K12964]
- 107286533: interleukin 1 receptor type II [K04387]
- TNFSF10 (107286546): tumor necrosis factor ligand superfamily member 10 [K04721]
- INHA (107286770): inhibin alpha chain [K05500]
- RELT (107287037): tumor necrosis factor receptor superfamily member 19L [K05156]
- GDF5 (107287104): growth/differentiation factor 5 [K04664]
- IL17RB (107287674): interleukin-17 receptor B [K05165]
- 107287808: inhibin beta E chain [K22689]
- IL20RB (107288033): interleukin-20 receptor subunit beta [K05137]
- 107288201: interleukin 1 receptor type I [K04386]
- IL18R1 (107288208): interleukin-18 receptor 1 [K05173]
- IL18RAP (107288209): interleukin-18 receptor accessory protein [K05174]
- OSMR (107288280): oncostatin-M-specific receptor subunit beta [K05057]
- LIFR (107288322): leukemia inhibitory factor receptor [K05058]
- IL17RA (107288328): interleukin-17 receptor A [K05164]
- TNFRSF19 (107288409): tumor necrosis factor receptor superfamily member 19 [K05155]
- CCL28 (107288497): C-C motif chemokine 28 [K05513]
- GHR (107288499): growth hormone receptor [K05080]
- MSTN (107288508): growth/differentiation factor 8 [K05497]
- TNFRSF11B (107288745): tumor necrosis factor receptor superfamily member 11B [K05148]
- INHBB (107288961): inhibin beta B chain [K22687]
- LEP (107289214): leptin [K05424]
- ACVR1 (107289583): activin receptor type-1 [K04675; EC 2.7.11.30]
- ACVR1C (107289585): activin receptor type-1C [K13568; EC 2.7.11.30]
- PRL (107289607): prolactin [K05439]
- 107289685: granulocyte-macrophage colony-stimulating factor receptor alpha [K05066]
- 107290237: cardiotrophin 1 [K05422]
- 107290268: TGF-beta receptor type-2 [K04388; EC 2.7.11.30]
- IFNGR2 (107290470): interferon gamma receptor 2 [K05133]
- FASLG (107290564): tumor necrosis factor ligand superfamily member 6 [K04389]
- IFNAR2 (107290611): interferon alpha/beta receptor 2 [K05131]
- IL10RB (107290621): interleukin-10 receptor subunit beta isoform X1 [K05135]
- IFNAR1 (107290638): interferon alpha/beta receptor 1 [K05130]
- BMPR2 (107290699): bone morphogenetic protein receptor type-2 [K04671; EC 2.7.11.30]
- GDF6 (107290732): growth/differentiation factor 6 [K20012]
- IL22RA1 (107290758): interleukin-22 receptor subunit alpha-1 [K05138]
- ACVRL1 (107290871): serine/threonine-protein kinase receptor R3 [K13594; EC 2.7.11.30]
- EDAR (107290891): tumor necrosis factor receptor superfamily member EDAR [K05162]
- IL17RC (107290904): interleukin-17 receptor C [K05166]
- BMP5 (107290943): bone morphogenetic protein 5 [K04663]
- IL17RE (107291003): interleukin-17 receptor E [K05168]
- ACVR1B (107291020): activin receptor type-1B [K13567; EC 2.7.11.30]
- 107291205: C-X-C motif chemokine 11 [K12672]
- 107291214: C-X-C motif chemokine 11 [K12672]
- IL16 (107291222): pro-interleukin-16 [K22628]
- AMHR2 (107291244): anti-Muellerian hormone type-2 receptor [K04672; EC 2.7.11.30]
- 107291284: C-X-C chemokine receptor type 3-like [K04188]
- 107291285: C-X-C chemokine receptor type 3-2-like [K05050]
- 107291483: C-X-C chemokine receptor type 1-like [K05050]
- 107291484: C-X-C chemokine receptor type 1-like [K05050]
- 107291643: interferon lambda 2/3 [K22669]
- TNFRSF13B (107291889): tumor necrosis factor receptor superfamily member 13B [K05150]
- GDF7 (107291932): growth/differentiation factor 7 [K20013]
- IL17B (107292464): interleukin-17B [K05490]
- 107292495: interleukin 12B [K05425]
- 107292942: tumor necrosis factor receptor superfamily member 10A/B [K04722]
- BMP4 (107293299): bone morphogenetic protein 4 [K04662]
- 107293441: C-C chemokine receptor type 4 [K04179]
- TGFB2 (107293669): transforming growth factor beta-2 proprotein [K13376]
- 107293819: interferon alpha [K05414]
- CXCR6 (107293830): C-X-C chemokine receptor type 6 [K04191]
- 107293850: C-C chemokine receptor type 1 [K04180]
- GDF2 (107293947): growth/differentiation factor 2 [K05503]
- 107294115: CX3C chemokine receptor 1 [K04192]
- TNFSF15 (107294122): tumor necrosis factor ligand superfamily member 15 [K05478]
- XCR1 (107294178): chemokine XC receptor 1 [K04193]
- 107294189: C-C chemokine receptor type 5 [K04180]
- ACVR2A (107294303): activin receptor type-2A [K04670; EC 2.7.11.30]
- IL15RA (107294425): interleukin-15 receptor subunit alpha [K05068]
- IFNGR1 (107294497): interferon gamma receptor 1 [K05132]
- BMP7 (107294610): bone morphogenetic protein 7 [K16621]
- BMPR1B (107294782): bone morphogenetic protein receptor type-1B [K13578; EC 2.7.11.30]
- IL6ST (107294972): interleukin-6 receptor subunit beta [K05060]
- IL31RA (107294975): interleukin-31 receptor subunit alpha [K22630]
- TGFB1 (107295274): transforming growth factor beta-1 proprotein [K13375]
- BMPR1A (107295501): bone morphogenetic protein receptor type-1A [K04673; EC 2.7.11.30]
- CNTF (107295691): ciliary neurotrophic factor [K05420]
- 107296549: tumor necrosis factor superfamily, member 2 [K03156]
- IL15 (107296563): interleukin-15 [K05433]
- NODAL (107296751): nodal homolog [K04666]
- TNFSF12 (107297237): tumor necrosis factor ligand superfamily member 12 [K05474]
- 107297449: interleukin 1 family member 10 [K05488]
- 107297453: interleukin 1 family member 10 [K05488]
- 107297458: interleukin 1 family member 10 [K05488]
- 107297459: interleukin 1 receptor antagonist [K05481]
- 107297472: RELT-like protein [K26541]
- IL10 (107297703): interleukin-10 [K05443]
- GDF9 (107297752): growth/differentiation factor 9 [K22673]
- CNTFR (107297901): ciliary neurotrophic factor receptor subunit alpha [K05059]
- IL7R (107297967): interleukin-7 receptor subunit alpha [K05072]
- IL27RA (107298081): interleukin-27 receptor subunit alpha [K19598]
- LEPR (107298129): leptin receptor [K05062]
- 107298384: RELT-like protein [K26541]
- 107298532: TGF-beta receptor type-1 [K04674; EC 2.7.11.30]
- CSF1R (107298558): macrophage colony-stimulating factor 1 receptor [K05090; EC 2.7.10.1]
- ACKR3 (107298993): atypical chemokine receptor 3 [K04304]
- 107299019: tumor necrosis factor receptor superfamily member 12A [K05149]
- IL1RAP (107299035): interleukin-1 receptor accessory protein [K04723]
- RELL2 (107299152): RELT-like protein 2 [K26541]
- 107299193: transforming growth factor beta-2 [K13376]
- 107299409: tumor necrosis factor receptor superfamily member 5 [K03160]
- 107299546: TGF-beta receptor type-1 [K04674; EC 2.7.11.30]
- 107299617: bone morphogenetic protein 2 [K21283]
- CXCL14 (107299644): C-X-C motif chemokine 14 [K10033]
- 107299696: interleukin 1 family member 10 [K05488]
- 107299697: interleukin 1 family member 10 [K05488]
- 107299698: interleukin 1 family member 10 [K05488]
- IL11RA (107300035): interleukin-11 receptor subunit alpha [K05056]
- 107300162: interferon kappa [K05441]
- 107300232: macrophage colony-stimulating factor 1 receptor [K05090; EC 2.7.10.1]
- 107300302: tumor necrosis factor receptor superfamily member 6B [K05143]
- 107300506: interleukin 6 signal transducer [K05060]
- 107301119: interleukin 27 subunit beta [K24476]
- 107301724: C-X-C chemokine receptor type 4 [K04189]
- 107302204: bone morphogenetic protein 7 [K16621]
- CCR10 (107302424): C-C chemokine receptor type 10 [K04185]
- CSF2RB (107302566): cytokine receptor common subunit beta [K04738]
- IL2RB (107302587): interleukin-2 receptor subunit beta [K05069]
- IL21R (107302632): interleukin-21 receptor [K05075]
- 107302717: cardiotrophin-like cytokine factor 1 [K05421]
- CCR7 (107303021): C-C chemokine receptor type 7 [K04182]
- BMP3 (107303156): bone morphogenetic protein 3 [K05496]
- IL2RG (107303211): cytokine receptor common subunit gamma [K05070]
- CD40LG (107303226): CD40 ligand [K03161]
- IL13RA1 (107303246): interleukin-13 receptor subunit alpha-1 [K05076]
- ACVR2B (107303318): activin receptor type-2B [K13596; EC 2.7.11.30]
- BMP15 (114922192): bone morphogenetic protein 15 [K05498]
- IL12RB1 (114922203): interleukin-12 receptor subunit beta-1 [K05063]
- 114922226: interleukin 27 subunit alpha [K22629]
- CSF3R (114922295): granulocyte colony-stimulating factor receptor [K05061]
- IL10RA (114922354): interleukin-10 receptor subunit alpha [K05134]
- 114922416: interleukin 17F [K05494]
- 114922421: T-cell surface glycoprotein CD4 [K06454]
- CXCL13 (114922585): C-X-C motif chemokine 13 [K10032]
- TNFSF14 (114922601): tumor necrosis factor ligand superfamily member 14 [K05477]
- LIF (114922668): leukemia inhibitory factor [K05419]
- 114922669: oncostatin M [K05418]
- 114922776: cardiotrophin 2 [K24382]
- 114923592: tumor necrosis factor receptor superfamily member 10A/B [K04722]
- 114923595: interleukin 11 [K05417]
- 114923668: interferon kappa [K05441]
- IL12RB2 (114923702): interleukin-12 receptor subunit beta-2 [K05064]
- IL23R (114923706): interleukin-23 receptor [K05065]
- 114923726: interleukin 17B [K05490]
- 114923910: growth hormone [K05438]
- 114923957: granulocyte colony-stimulating factor [K05423]
